Macrococcus psychrotolerans CCM 8659
====================================

Carbohydrate-active enzymes of this genome, by CAZy family (locus or protein name [GenBank protein]).
Taxonomy ID: 3039389
Lineage: cellular organisms; Bacteria; Bacillati; Bacillota; Bacilli; Caryophanales; Staphylococcaceae; Macrococcus
Glycoside Hydrolases (GH) in 12 proteins; GlycosylTransferases (GT) in 20 proteins; Carbohydrate-Binding Modules (CBM) in 7 proteins

GH3 (1): QA539_06745 (NagZ) [WZE70234.1]
GH13 (3): QA539_10480 (TreC) [WZE70879.1]; QA539_01710 [WZE71242.1]; QA539_00970 [WZE71887.1]
GH73 (2): QA539_03630 [WZE71598.1]; QA539_07675 [WZE70403.1]
GHnc (2): QA539_03320 [WZE71538.1]; QA539_04375 [WZE71739.1]
GT2 (4): QA539_03675 [WZE71606.1]; QA539_03655 [WZE71603.1]; QA539_03735 [WZE71618.1]; QA539_04600 [WZE71783.1]
GT4 (6): QA539_03690 [WZE71609.1]; QA539_03745 [WZE71619.1]; QA539_03645 [WZE71601.1]; QA539_05715 (BshA) [WZE70044.1]; QA539_03700 [WZE71611.1]; QA539_03725 [WZE71616.1]
GT5 (1): QA539_04335 [WZE71731.1]
GT26 (1): QA539_03255 [WZE71525.1]
GT28 (2): QA539_05520 [WZE70008.1]; QA539_03555 [WZE71583.1]
GT35 (1): QA539_04340 [WZE71732.1]
GT51 (3): QA539_05675 [WZE70036.1]; QA539_07325 [WZE70341.1]; QA539_08510 [WZE70526.1]
GT119 (2): QA539_04025 [WZE71672.1]; QA539_09360 [WZE70681.1]
CBM48+GH13 (2): QA539_04315 (PulA) [WZE71727.1]; QA539_04320 (GlgB) [WZE71728.1]
CBM50 (1): QA539_05855 [WZE70071.1]
CBM50+CBM50 (1): QA539_02810 [WZE71440.1]
CBM50+CBM50+CBM50 (1): QA539_09740 [WZE70755.1]
CBM50+CBM50+GHnc (2): QA539_09410 [WZE70691.1]; QA539_09415 [WZE70692.1]